A KEGG organism pathway
Organism: Mycolicibacterium smegmatis MC2 155 (Prokaryotes > Bacteria > Actinomycetota > Mycolicibacterium)
Projected from a reference pathway through KEGG orthologs, so not all of it need apply to this organism.

Reaction sequence 1:
1. D-Glucose 1-phosphate => dTDP-glucose. dTTP + D-Glucose 1-phosphate <=> Diphosphate + dTDP-glucose (R02328, EC 2.7.7.24). Catalysed by glucose-1-phosphate thymidylyltransferase: LJ00_01925, LJ00_29580.
2. dTDP-glucose => dTDP-4-oxo-6-deoxy-D-glucose. dTDP-glucose <=> dTDP-4-oxo-6-deoxy-D-glucose + H2O (R06513, EC 4.2.1.46). Catalysed by dTDP-glucose 4,6-dehydratase: LJ00_07555.
3. dTDP-4-oxo-6-deoxy-D-glucose <=> dTDP-4-dehydro-beta-L-rhamnose (R06514, EC 5.1.3.13). Catalysed by dTDP-4-dehydrorhamnose 3,5-epimerase: LJ00_07550, LJ00_29545.
4. dTDP-4-dehydro-beta-L-rhamnose => dTDP-L-rhamnose. dTDP-L-rhamnose + NADP+ <=> dTDP-4-dehydro-beta-L-rhamnose + NADPH + H+ (R02777, EC 1.1.1.133). Catalysed by dTDP-4-dehydrorhamnose reductase: LJ00_09100.

Further reactions:
* dTDP-6-deoxy-beta-L-talose <=> dTDP-L-rhamnose (R10279, EC 5.1.3.25). Catalysed by dTDP-L-rhamnose 4-epimerase: LJ00_01935, LJ00_04910.

The pathway described above: Polyketide sugar unit biosynthesis - Mycolicibacterium smegmatis MC2 155
KEGG pathway msb00523
Class: Metabolism > Metabolism of terpenoids and polyketides

Modules complete in this genome:
* dTDP-L-Rha biosynthesis, Glc-1P => dTDP-L-Rha (M00793)
